Photosynthesis > photophosphorylation > ATP synthase complex > peripheral CF1 subcomplex
Chara braunii, MapMan bin assignment (PLAZA 5.0)

Identifier: 1.1.9.2
Parent bin: Photosynthesis > photophosphorylation > ATP synthase complex
Child terms with annotated genes: Photosynthesis > photophosphorylation > ATP synthase complex > peripheral CF1 subcomplex > subunit gamma (1); Photosynthesis > photophosphorylation > ATP synthase complex > peripheral CF1 subcomplex > subunit delta (1)

Photosynthesis > photophosphorylation > ATP synthase complex > peripheral CF1 subcomplex > subunit gamma (1):
CBR_g1070

Photosynthesis > photophosphorylation > ATP synthase complex > peripheral CF1 subcomplex > subunit delta (1):
CBR_g87784
